Phenylalanine metabolism - Rhizobium binxianense
KEGG pathway rbin00360
Organism: Rhizobium binxianense (Prokaryotes > Bacteria > Alphaproteobacteria > Rhizobium)
Projected from a reference pathway through KEGG orthologs, so not all of it need apply to this organism.
Class: Metabolism > Amino acid metabolism

Reactions:
- trans-Cinnamate => cis-3-(3-Carboxyethenyl)-3,5-cyclohexadiene-1,2-diol. trans-Cinnamate + Oxygen + NADH + H+ <=> cis-3-(3-Carboxyethenyl)-3,5-cyclohexadiene-1,2-diol + NAD+ (R06783, EC 1.14.12.19). Catalysed by 3-phenylpropionate/trans-cinnamate dioxygenase ferredoxin reductase component: PO860_05120, PO860_12020; 3-phenylpropionate/trans-cinnamate dioxygenase ferredoxin component: PO860_12015.
- 5-Carboxy-2-pentenoyl-CoA => (3S)-3-Hydroxyadipyl-CoA. 5-Carboxy-2-pentenoyl-CoA + H2O <=> (3S)-3-Hydroxyadipyl-CoA (R06942, EC 4.2.1.17). Catalysed by enoyl-CoA hydratase: PO860_22225.
- (3S)-3-Hydroxyadipyl-CoA => 3-Oxoadipyl-CoA. (3S)-3-Hydroxyadipyl-CoA + NAD+ <=> 3-Oxoadipyl-CoA + NADH + H+ (R06941, EC 1.1.1.157). Catalysed by 3-hydroxybutyryl-CoA dehydrogenase: PO860_18500.
- Phenylpropanoate => cis-3-(Carboxy-ethyl)-3,5-cyclo-hexadiene-1,2-diol. Phenylpropanoate + Oxygen + NADH + H+ <=> cis-3-(Carboxy-ethyl)-3,5-cyclo-hexadiene-1,2-diol + NAD+ (R06782, EC 1.14.12.19). Catalysed by 3-phenylpropionate/trans-cinnamate dioxygenase ferredoxin reductase component: PO860_05120, PO860_12020; 3-phenylpropionate/trans-cinnamate dioxygenase ferredoxin component: PO860_12015.
- Phenylpyruvate <=> L-Phenylalanine. L-Phenylalanine + 2-Oxoglutarate <=> Phenylpyruvate + L-Glutamate (R00694, EC 2.6.1.1, 2.6.1.9). Catalysed by aspartate aminotransferase: PO860_14220; histidinol-phosphate aminotransferase: PO860_05030, hisC (PO860_18585), hisC (PO860_19765).
- D-Phenylalanine => Phenylpyruvate. D-Phenylalanine + H2O + Quinone <=> Phenylpyruvate + Ammonia + Hydroquinone (R01374, EC 1.4.5.1). Catalysed by D-amino-acid dehydrogenase: PO860_11365.
- Phenylpyruvate => 2-Hydroxyphenylacetate. Phenylpyruvate + Oxygen <=> 2-Hydroxyphenylacetate + CO2 (R01372, EC 1.13.11.27). Catalysed by 4-hydroxyphenylpyruvate dioxygenase: hppD (PO860_07000).
- D-Phenylalanine <=> Phenylpyruvate. D-Phenylalanine + 2-Oxoglutarate <=> Phenylpyruvate + D-Glutamate (R01582, EC 2.6.1.21). Catalysed by D-alanine transaminase: PO860_08480.
- L-Phenylalanine => N-Acetyl-L-phenylalanine. Acetyl-CoA + L-Phenylalanine <=> CoA + N-Acetyl-L-phenylalanine (R00693, EC 2.3.1.53). Catalysed by L-phenylalanine/L-methionine N-acetyltransferase: PO860_13330.
- Phenethylamine <=> Phenylacetaldehyde. Phenethylamine + Oxygen + H2O <=> Phenylacetaldehyde + Ammonia + Hydrogen peroxide (R02613, EC 1.4.3.4). Catalysed by monoamine oxidase: PO860_07995.
- L-Phenylalanine => L-Tyrosine. Tetrahydrobiopterin + L-Phenylalanine + Oxygen <=> Dihydrobiopterin + L-Tyrosine + H2O (R01795, EC 1.14.16.1). Catalysed by phenylalanine-4-hydroxylase: PO860_06985.
